Multi-process regulation > phosphatidylinositol and inositol phosphate system > degradation > inositol-polyphosphate 1-phosphatase (SAL)
Setaria viridis, MapMan bin assignment (PLAZA 5.0)

Identifier: 27.5.2.3
Parent bin: Multi-process regulation > phosphatidylinositol and inositol phosphate system > degradation

Genes assigned to this bin (2):
- LOC117862844 (3'(2'),5'-bisphosphate nucleotidase)
- LOC117862843 (3'(2'),5'-bisphosphate nucleotidase)
